A KEGG organism pathway
Organism: Candidatus Moanibacter tarae (Prokaryotes > Bacteria > Verrucomicrobiota > Moanibacter)
Projected from a reference pathway through KEGG orthologs, so not all of it need apply to this organism.

[Reaction sequence 1]
1. Phosphatidate => CDP-diacylglycerol. CTP + Phosphatidate <=> Diphosphate + CDP-diacylglycerol (R01799, EC 2.7.7.41). Catalysed by phosphatidate cytidylyltransferase: cdsA (DF168_02261).
2. CDP-diacylglycerol => Phosphatidylserine. CDP-diacylglycerol + L-Serine <=> CMP + Phosphatidylserine (R01800, EC 2.7.8.8). Catalysed by CDP-diacylglycerol---serine O-phosphatidyltransferase: DF168_01999.
3. Phosphatidylserine => Phosphatidylethanolamine. Phosphatidylserine <=> Phosphatidylethanolamine + CO2 (R02055, EC 4.1.1.65). Catalysed by phosphatidylserine decarboxylase: psd (DF168_01376).

[Further reactions]
* sn-Glycero-3-phosphocholine => sn-Glycerol 3-phosphate + Choline. sn-Glycero-3-phosphocholine + H2O <=> Choline + sn-Glycerol 3-phosphate (R01030, EC 3.1.4.46). Catalysed by glycerophosphoryl diester phosphodiesterase: glpQ (DF168_00697).
* sn-Glycerol 3-phosphate <=> Glycerone phosphate. sn-Glycerol 3-phosphate + NAD+ <=> Glycerone phosphate + NADH + H+ (R00842, EC 1.1.1.94). Catalysed by glycerol-3-phosphate dehydrogenase (NAD(P)+): gpsA (DF168_00952).
* 1-Acyl-sn-glycerol 3-phosphate => Phosphatidate. Phosphatidate + CoA <=> 1-Acyl-sn-glycerol 3-phosphate + Acyl-CoA (R02241, EC 2.3.1.51). Catalysed by 1-acyl-sn-glycerol-3-phosphate acyltransferase: DF168_00640.
* sn-Glycerol 3-phosphate <=> Glycerone phosphate. sn-Glycerol 3-phosphate + NADP+ <=> Glycerone phosphate + NADPH + H+ (R00844, EC 1.1.1.94). Catalysed by glycerol-3-phosphate dehydrogenase (NAD(P)+): gpsA.
* sn-Glycerol 3-phosphate => 1-Acyl-sn-glycerol 3-phosphate. Acyl phosphate + sn-Glycerol 3-phosphate <=> 1-Acyl-sn-glycerol 3-phosphate + Orthophosphate (R12241, EC 2.3.1.275). Catalysed by acyl phosphate:glycerol-3-phosphate acyltransferase: plsY (DF168_00819).
* sn-Glycero-3-phosphoethanolamine => Ethanolamine + sn-Glycerol 3-phosphate. sn-Glycero-3-phosphoethanolamine + H2O <=> Ethanolamine + sn-Glycerol 3-phosphate (R01470, EC 3.1.4.46). Catalysed by glycerophosphoryl diester phosphodiesterase: glpQ.
* 2-Acyl-sn-glycero-3-phosphoethanolamine => Phosphatidylethanolamine. Acyl-[acyl-carrier protein] + 2-Acyl-sn-glycero-3-phosphoethanolamine <=> Acyl-carrier protein + Phosphatidylethanolamine (R04864, EC 2.3.1.40). Catalysed by acyl-[acyl-carrier-protein]-phospholipid O-acyltransferase / long-chain-fatty-acid--[acyl-carrier-protein] ligase: aas (DF168_00433).
* CDP-diacylglycerol => Phosphatidylglycerophosphate. CDP-diacylglycerol + sn-Glycerol 3-phosphate <=> CMP + Phosphatidylglycerophosphate (R01801, EC 2.7.8.5). Catalysed by CDP-diacylglycerol---glycerol-3-phosphate 3-phosphatidyltransferase: pgsA (DF168_00949).

This pathway is Glycerophospholipid metabolism - Candidatus Moanibacter tarae.
KEGG pathway mtar00564
Class: Metabolism > Lipid metabolism

[Modules complete in this genome]
* Phosphatidylethanolamine (PE) biosynthesis, PA => PS => PE (M00093)
